Organism: Thermus thermamylovorans. Proteins placed by automatic annotation (unreviewed entries).

Sub-pathway: sirohydrochlorin from precorrin-2
Step 1 of 1: precorrin-2 dehydrogenase (EC 1.3.1.76). Genes: ETP66_05270 (A0A4Q9B5E5)
  precorrin-2 + NAD(+) = sirohydrochlorin + NADH + 2 H(+) [RHEA:15613]

Pathway: siroheme biosynthesis (porphyrin-containing compound metabolism) in Thermus thermamylovorans.
